EMBL GEMs Loktanella pyoseonensis DSM 21424: Aromatic Compounds Degradation, B Ketoadipate pathway
Organism: Loktanella pyoseonensis DSM 21424
4 reactions and 2 genes.
The model file names no subsystems; reactions are grouped by the subsystem or pathway that their identifiers have in BiGG, VMH, KEGG or MetaCyc, so a group may be only a fragment of its pathway.

1. Catechol 1,2-dioxygenase; (CATDOX), EC 1.13.11.1
   O2 + Catechol -> 2 H+ + Cis,cis-Muconate  (cytosol)

2. Muconate cycloisomerase (MUCCYCI), EC 5.5.1.1
   H+ + Cis,cis-Muconate <-> Mucolactone  (cytosol)
   Genes: WP_090109402.1

3. Mucolactone isomerase (MUCLI), EC 5.3.3.4
   Mucolactone <-> 5-Oxo-4,5-dihydrofuran-2-acetate  (cytosol)

4. 3-oxoadipate enol-lactone hydrolase (OXOAEL), EC 3.1.1.24
   H2O + 5-Oxo-4,5-dihydrofuran-2-acetate -> H+ + 3-Oxoadipate  (cytosol)
   Genes: WP_090112882.1